Organism: Yoonia maricola. Proteins placed by automatic annotation (unreviewed entries).

Member: mannonate dehydratase (EC 4.2.1.8). Genes: uxuA (BC777_3388, A0A2M8W365)
  D-mannonate = 2-dehydro-3-deoxy-D-gluconate + H2O [RHEA:20097]
Member: glucuronate isomerase (EC 5.3.1.12). Genes: uxaC (BC777_1195, A0A2M8WN35)
  aldehydo-D-galacturonate = keto-D-tagaturonate [RHEA:27702]
  D-glucuronate = D-fructuronate [RHEA:13049]

Pathway: pentose and glucuronate interconversion (carbohydrate metabolism) in Yoonia maricola.
